Pseudomonas sp. FP1742

Carbohydrate-active enzymes of this genome, by CAZy family (locus or protein name [GenBank protein]).
Taxonomy ID: 2954079
Lineage: cellular organisms; Bacteria; Pseudomonadati; Pseudomonadota; Gammaproteobacteria; Pseudomonadales; Pseudomonadaceae; Pseudomonas; unclassified Pseudomonas
Glycoside Hydrolases (GH) in 36 proteins; GlycosylTransferases (GT) in 51 proteins; Polysaccharide Lyases (PL) in 5 proteins; Carbohydrate Esterases (CE) in 4 proteins; Carbohydrate-Binding Modules (CBM) in 8 proteins

GH3
  PSH64_06495 (BglX) [WLG52166.1]
  PSH64_23130 (BglX) [WLG53852.1]
  PSH64_09430 (NagZ) [WLG53759.1]
GH13
  PSH64_05410 (TreC) [WLG51960.1]
  PSH64_12640 [WLG53316.1]
  PSH64_12600 [WLG53308.1]
  PSH64_12605 (TreS) [WLG53309.1]
GH15
  PSH64_09525 [WLG52736.1]
GH16
  PSH64_16095 [WLG48276.1]
GH17
  PSH64_08100 [WLG52471.1]
GH17+GT2
  PSH64_05495 [WLG51977.1]
GH19
  PSH64_05890 [WLG52051.1]
  PSH64_29520 [WLG50781.1]
GH23
  PSH64_05125 (MltF) [WLG51903.1]
  PSH64_21585 [WLG49303.1]
  PSH64_09365 [WLG52707.1]
GH23+CBM50+CBM50
  PSH64_12075 [WLG53207.1]
GH32
  PSH64_15410 [WLG48153.1]
GH50
  PSH64_06170 [WLG52104.1]
GH73
  PSH64_07625 (FlgJ) [WLG52379.1]
GH77
  PSH64_12645 (MalQ) [WLG53317.1]
GH88
  PSH64_15420 [WLG48155.1]
GH102
  PSH64_28055 [WLG50500.1]
GH103
  PSH64_26485 (MltB) [WLG50204.1]
  PSH64_26450 [WLG50198.1]
GH104
  PSH64_20390 (fragment) [WLG49081.1]
GH171
  PSH64_19785 [WLG48964.1]
GH176
  PSH64_10875 [WLG53770.1]
GH186
  PSH64_24645 [WLG49877.1]
GHnc
  PSH64_17815 [WLG48594.1]
  PSH64_22180 (MltG) [WLG49416.1]
  PSH64_26480 [WLG50203.1]
GT1
  PSH64_20130 (fragment) [WLG49032.1]
  PSH64_20125 (fragment) [WLG49031.1]
  PSH64_11920 (fragment) [WLG53178.1]
GT2
  PSH64_24365 [WLG49824.1]
  PSH64_02490 [WLG51401.1]
  PSH64_01950 (MdoH) [WLG51298.1]
  PSH64_21765 [WLG49338.1]
  PSH64_02260 [WLG51356.1]
  PSH64_16080 [WLG48273.1]
  PSH64_07680 [WLG52390.1]
  PSH64_00850 (PgaC) [WLG51094.1]
  PSH64_21695 [WLG49324.1]
  PSH64_19880 [WLG48983.1]
  PSH64_10790 [WLG52970.1]
  PSH64_10795 [WLG52971.1]
  PSH64_14015 (ArnC) [WLG53572.1]
  PSH64_04895 (Alg8) [WLG53732.1]
GT2+GT2
  PSH64_07640 [WLG52382.1]
GT4
  PSH64_02425 [WLG51389.1]
  PSH64_16065 [WLG48270.1]
  PSH64_02465 [WLG51397.1]
  PSH64_02485 [WLG51400.1]
  PSH64_04590 [WLG51799.1]
  PSH64_21715 [WLG49328.1]
  PSH64_23730 [WLG49701.1]
  PSH64_16070 [WLG48271.1]
  PSH64_10805 (fragment) [WLG53768.1]
GT5
  PSH64_12655 (GlgA) [WLG53319.1]
GT9
  PSH64_02420 (WaaC) [WLG51388.1]
  PSH64_02415 (WaaF) [WLG51387.1]
GT19
  PSH64_05620 (LpxB) [WLG52000.1]
GT26
  PSH64_16060 [WLG48269.1]
GT28
  PSH64_25015 (MurG) [WLG49942.1]
GT30
  PSH64_02555 (WaaA) [WLG51413.1]
GT35
  PSH64_01815 [WLG51273.1]
GT44
  PSH64_03190 [WLG51535.1]
GT51
  PSH64_28365 (MtgA) [WLG50561.1]
  PSH64_02105 [WLG51327.1]
  PSH64_25595 (MrcB) [WLG50040.1]
GT83
  PSH64_14030 (ArnT) [WLG53575.1]
  PSH64_13985 (ArnT) [WLG53567.1]
GT104
  PSH64_21485 (EarP) [WLG49283.1]
GT119
  PSH64_26490 (RodA) [WLG53884.1]
  PSH64_25020 (FtsW) [WLG53866.1]
GT121
  PSH64_10800 [WLG52972.1]
  PSH64_02495 [WLG53726.1]
GTnc
  PSH64_15840 [WLG48232.1]
  PSH64_07700 (PseG) [WLG52394.1]
  PSH64_20135 (fragment) [WLG49033.1]
  PSH64_13105 [WLG53402.1]
PL3
  PSH64_15145 [WLG48103.1]
PL5
  PSH64_04865 [WLG51853.1]
PL7
  PSH64_27980 [WLG50485.1]
  PSH64_18440 [WLG48712.1]
PL14
  PSH64_20145 [WLG49035.1]
CE4
  PSH64_08690 (PuuE) [WLG52579.1]
CE4+GH153
  PSH64_00845 (PgaB) [WLG51093.1]
CE9
  PSH64_05155 (NagA) [WLG51909.1]
CE11
  PSH64_24985 (LpxC) [WLG49936.1]
CBM48+GH13
  PSH64_12630 (GlgX) [WLG53314.1]
  PSH64_12650 (TreZ) [WLG53318.1]
  PSH64_12610 (GlgB) [WLG53310.1]
CBM50
  PSH64_02735 [WLG51449.1]
  PSH64_00110 [WLG50954.1]
  PSH64_01405 (LysM) [WLG51197.1]
  PSH64_05705 [WLG52016.1]